Organism: Methyloceanibacter caenitepidi. Proteins placed by automatic annotation (unreviewed entries).

Sub-pathway: phosphatidylethanolamine from CDP-diacylglycerol
Step 2 of 2: phosphatidylserine decarboxylase (EC 4.1.1.65). Genes: psd (GL4_2462, A0A0A8K5W0)
  a 1,2-diacyl-sn-glycero-3-phospho-L-serine + H(+) = a 1,2-diacyl-sn-glycero-3-phosphoethanolamine + CO2 [RHEA:20828]

Pathway: phosphatidylethanolamine biosynthesis (phospholipid metabolism) in Methyloceanibacter caenitepidi.
